One subsystem of AGORA2 Enterococcus flavescens ERR2221403, a genome-scale metabolic model of Enterococcus flavescens ERR2221403, version 2.01: 10 reactions and 7 genes.

reaction | equation | compartment | EC | gene rule | PMID
4-amino-4-deoxychorismate synthase | chorismate + L-glutamine -> 4-amino-4-deoxychorismate + L-glutamate | cytosol | 2.6.1.85 | ERR2221403.contigs.RAST.CDS.2586 | -
dihydrofolate synthase | ATP + Dihydropteroate + L-glutamate -> ADP + 7,8-Dihydrofolate + H+ + phosphate | cytosol | 6.3.2.12 | ERR2221403.contigs.RAST.CDS.1174 and ERR2221403.contigs.RAST.CDS.1174 | -
dihydrofolate reductase | 7,8-Dihydrofolate + NADP+ <-> Folate + NADPH | cytosol | 1.5.1.3 | ERR2221403.contigs.RAST.CDS.1598 or ERR2221403.contigs.RAST.CDS.2129 | -
Dihydrofolate Reductase | 7,8-Dihydrofolate + H+ + NADPH <-> NADP+ + 5,6,7,8-Tetrahydrofolate | cytosol | 1.5.1.3 | ERR2221403.contigs.RAST.CDS.2129 or ERR2221403.contigs.RAST.CDS.1598 | -
TetrahydrofolateL-glutamate gamma-ligase (ADP-forming) | ATP + L-glutamate + 5,6,7,8-Tetrahydrofolate -> ADP + H+ + phosphate + Tetrahydrofolyl-[Glu](2) | cytosol | 6.3.2.17 | ERR2221403.contigs.RAST.CDS.1174 and ERR2221403.contigs.RAST.CDS.1174 | -
Formate-Tetrahydrofolate Ligase | ATP + Formate + 5,6,7,8-Tetrahydrofolate -> 10-Formyltetrahydrofolate + ADP + phosphate | cytosol | 6.3.2.17 | ERR2221403.contigs.RAST.CDS.1432 | -
Folylpolyglutamate Synthetase (10Fthf) | 10-Formyltetrahydrofolate + ATP + 4 L-glutamate -> 10-formyltetrahydrofolate-[Glu](5) + ADP + 3 H2O + H+ + phosphate | cytosol | 6.3.2.17 | ERR2221403.contigs.RAST.CDS.1174 and ERR2221403.contigs.RAST.CDS.1174 | -
Methenyltetrahydrofolate Cyclohydrolase | H2O + 5,10-Methenyltetrahydrofolate <-> 10-Formyltetrahydrofolate + H+ | cytosol | 3.5.4.9 | ERR2221403.contigs.RAST.CDS.1432 or (ERR2221403.contigs.RAST.CDS.2549 and ERR2221403.contigs.RAST.CDS.2549) | -
5-Formethyltetrahydrofolate Cyclo-Ligase | 5-formyltetrahydrofolate(2-) + ATP -> ADP + 5,10-Methenyltetrahydrofolate + phosphate | cytosol | 6.3.3.2 | ERR2221403.contigs.RAST.CDS.2041 | -
Methylenetetrahydrofolate Dehydrogenase (NADP) | 5,10-Methylenetetrahydrofolate + NADP+ <-> 5,10-Methenyltetrahydrofolate + NADPH | cytosol | 1.5.1.5 | ERR2221403.contigs.RAST.CDS.2549 and ERR2221403.contigs.RAST.CDS.2549 | -

Subsystem: Folate metabolism